Glutathione metabolism in Bifidobacterium adolescentis ERR1203960
Subsystem of AGORA2 Bifidobacterium adolescentis ERR1203960, a genome-scale metabolic model of Bifidobacterium adolescentis ERR1203960, version 2.01. It holds 4 reactions and 3 genes.

- L-cysteinylglycine + Water → L-cysteine + Glycine in the cytosol. Alanyl Aminopeptidase (Cys-Gly) (EC 3.4.11.1, 3.4.11.2, 3.4.11.23, 3.4.13.-, 3.4.13.18), encoded by ERR1203960.contigs.RAST.CDS.562 or ERR1203960.contigs.RAST.CDS.181 or ERR1203960.contigs.RAST.CDS.1807 or ERR1203960.contigs.RAST.CDS.1807.
- ATP + L-cysteine + L-glutamate → ADP + gamma-L-Glutamyl-L-cysteine + proton + hydrogenphosphate in the cytosol. Gamma-Glutamylcysteine Synthetase (EC 6.3.2.2), no gene assigned.
- ATP + gamma-L-Glutamyl-L-cysteine + Glycine → ADP + Reduced glutathione + proton + hydrogenphosphate in the cytosol. Glutathione Synthetase (EC 6.3.2.3), no gene assigned.
- L-cysteinylglycine + L-glutamate → Reduced glutathione + Water in the cytosol. Gamma-glutamyltransferase (EC 2.3.2.2), no gene assigned.

Genes: ERR1203960.contigs.RAST.CDS.562, ERR1203960.contigs.RAST.CDS.181, ERR1203960.contigs.RAST.CDS.1807